UDP-N-acetyl-alpha-D-glucosamine biosynthesis in Serinicoccus chungangensis

Class: Nucleotide-sugar biosynthesis. Proteins placed by automatic annotation (unreviewed entries).

Sub-pathway: UDP-N-acetyl-alpha-D-glucosamine from N-acetyl-alpha-D-glucosamine 1-phosphate
Step 1 of 1: UDP-N-acetylglucosamine diphosphorylase (EC 2.7.7.23); glucosamine-1-phosphate N-acetyltransferase (EC 2.3.1.157). Genes: glmU (AVL62_05645, A0A0W8I8S8)
  N-acetyl-alpha-D-glucosamine 1-phosphate + UTP + H(+) = UDP-N-acetyl-alpha-D-glucosamine + diphosphate [RHEA:13509]
  alpha-D-glucosamine 1-phosphate + acetyl-CoA = N-acetyl-alpha-D-glucosamine 1-phosphate + CoA + H(+) [RHEA:13725]
